Murein Biosynthesis in Inquilinus limosus
Subsystem of EMBL GEMs Inquilinus limosus, a genome-scale metabolic model of Inquilinus limosus. It holds 13 reactions and 12 genes.
The model file names no subsystems; reactions are grouped by the subsystem or pathway that their identifiers have in BiGG, VMH, KEGG or MetaCyc, so a group may be only a fragment of its pathway.

- N-Acetyl-D-mannosamine + H2O + Phosphoenolpyruvate → N-Acetylneuraminate + Phosphate in the cytosol. N-Acetylneuraminate pyruvate-lyase (EC 2.5.1.56), encoded by WP_088152006.1.
- H2O + Two linked disacharide pentapeptide and tripeptide murein units (uncrosslinked, middle of chain) → D-Alanine + Two linked disacharide tetrapeptide and tripeptide murein units (uncrosslinked, middle of chain) in the periplasm. Murein D,D-carboxypeptidase (murein5p3p) (periplasm) (EC 3.4.16.4), encoded by WP_088150484.1 or WP_088153743.1.
- 2 Undecaprenyl-diphospho-N-acetylmuramoyl-(N-acetylglucosamine)-L-ala-D-glu-meso-2,6-diaminopimeloyl-D-ala-D-ala [cytosol] → 2 H+ [cytosol] + 2 Undecaprenyl diphosphate [cytosol] + Two linked disacharide pentapeptide murein units (uncrosslinked, middle of chain) [periplasm]. Murein polymerizing transglycosylase, encoded by WP_088151003.1 or WP_088154482.1 or WP_088155810.1 or WP_088157961.1 or (WP_088149759.1 and WP_088152581.1) or (WP_088151003.1 and WP_088152581.1).
- Two linked disacharide pentapeptide murein units (uncrosslinked, middle of chain) → D-Alanine + Two disacharide linked murein units, pentapeptide crosslinked tetrapeptide (A2pm->D-ala) (middle of chain) in the periplasm. Murein crosslinking transpeptidase 1A:(A2pm->D-ala) (periplasm), encoded by WP_088152563.1 or WP_088155786.1 or WP_088157961.1.
- H2O + Two disacharide linked murein units, pentapeptide crosslinked tetrapeptide (A2pm->D-ala) (middle of chain) → D-Alanine + Two disacharide linked murein units, tetrapeptide corsslinked tetrapeptide (A2pm->D-ala) (middle of chain) in the periplasm. Murein D,D-carboxypeptidase (murein5px4p) (periplasm) (EC 3.4.16.4), encoded by WP_088150484.1 or WP_088153743.1.
- H2O + Two disacharide linked murein units, pentapeptide crosslinked tetrapeptide (A2pm->D-ala) (middle of chain) → D-Alanyl-D-alanine + Two disacharide linked murein units, tripeptide crosslinked tetrapeptide (A2pm->D-ala) (middle of chain) in the periplasm. Murein L,D-carboxypeptidase (murein5px4p) (periplasm) (EC 3.4.17.13), no gene assigned.
- Two linked disacharide pentapeptide murein units (uncrosslinked, middle of chain) → D-Alanyl-D-alanine + Two disacharide linked murein units, pentapeptide corsslinked tripeptide (A2pm->A2pm) (middle of chain) in the periplasm. Murein crosslinking transpeptidase 1B:(A2pm->A2pm) (periplasm), encoded by WP_088152563.1 or WP_088157961.1.
- H2O + Two disacharide linked murein units, pentapeptide corsslinked tripeptide (A2pm->A2pm) (middle of chain) → D-Alanyl-D-alanine + Two disacharide linked murein units, tripeptide crosslinked tripeptide (A2pm->A2pm) (middle of chain) in the periplasm. Murein L,D-carboxypeptidase (murein5px3p) (periplasm) (EC 3.4.17.13), no gene assigned.
- H2O + Two linked disacharide pentapeptide murein units (uncrosslinked, middle of chain) → D-Alanine + Two linked disacharide pentapeptide and tetrapeptide murein units (uncrosslinked, middle of chain) in the periplasm. Murein D,D-carboxypeptidase (murein5p5p) (periplasm) (EC 3.4.16.4), encoded by WP_088150484.1 or WP_088153743.1.
- H2O + Two linked disacharide pentapeptide and tetrapeptide murein units (uncrosslinked, middle of chain) → D-Alanine + Two linked disacharide tetrapeptide murein units (uncrosslinked, middle of chain) in the periplasm. Murein D,D-carboxypeptidase (murein5p4p) (periplasm) (EC 3.4.16.4), encoded by WP_088150484.1 or WP_088153743.1.
- Undecaprenyl-diphospho-N-acetylmuramoyl-(N-acetylglucosamine)-L-ala-D-glu-meso-2,6-diaminopimeloyl-D-ala-D-ala [cytosol] + Two linked disacharide pentapeptide murein units (uncrosslinked, middle of chain) [periplasm] → H+ [cytosol] + Undecaprenyl diphosphate [cytosol] + Three linked disacharide pentapeptide murein units (uncrosslinked, middle of chain) [periplasm]. Murein polymerizing transglycosylase 2 (three linked units), encoded by WP_088151003.1 or WP_088154779.1 or WP_088157961.1 or (WP_088149759.1 and WP_088152581.1) or (WP_088151003.1 and WP_088152581.1).
- Three linked disacharide pentapeptide murein units (uncrosslinked, middle of chain) → 2 D-Alanine + Three disacharide linked murein units (pentapeptide crosslinked tetrapeptide (A2pm->D-ala) tetrapeptide corsslinked tetrapeptide (A2pm->D-ala)) (middle of chain) in the periplasm. Murein crosslinking transpeptidase 1A:(A2pm->D-ala) (periplasm), encoded by WP_088152563.1 or WP_088155786.1 or WP_088157961.1.
- H2O + Three disacharide linked murein units (pentapeptide crosslinked tetrapeptide (A2pm->D-ala) tetrapeptide corsslinked tetrapeptide (A2pm->D-ala)) (middle of chain) → D-Alanine + Three disacharide linked murein units (tetrapeptide crosslinked tetrapeptide (A2pm->D-ala) & tetrapeptide corsslinked tetrapeptide (A2pm->D-ala)) (middle of chain) in the periplasm. Murein D,D-carboxypeptidase (murein5px4px4p) (periplasm) (EC 3.4.16.4), encoded by WP_088150484.1 or WP_088153743.1.

Genes: WP_088152006.1, WP_088152563.1, WP_088155786.1, WP_088157961.1, WP_088150484.1, WP_088153743.1, WP_088151003.1, WP_088154482.1, WP_088155810.1, WP_088149759.1, WP_088152581.1, WP_088154779.1